Fatty acid biosynthesis - Methanobacterium formicicum BRM9
KEGG pathway mfc00061
Organism: Methanobacterium formicicum BRM9 (Prokaryotes > Archaea > Methanobacteriota > Methanobacterium)
The steps and any description are KEGG's general ones. This genome's genes are matched to them by orthology.
Class: Metabolism > Lipid metabolism

[Reactions]
  Hexadecanoic acid => Palmitoyl-CoA. ATP + Hexadecanoic acid + CoA <=> AMP + Palmitoyl-CoA + Diphosphate (R01280, EC 6.2.1.3). Catalysed by long-chain-fatty-acid---CoA ligase: BRM9_0243.
  Long-chain fatty acid => Long-chain acyl-CoA. ATP + Long-chain fatty acid + CoA <=> AMP + Diphosphate + Long-chain acyl-CoA (R00390, EC 6.2.1.3). Catalysed by long-chain-fatty-acid---CoA ligase: BRM9_0243.

[Modules complete in this genome]
  beta-Oxidation, acyl-CoA synthesis (M00086)
